AGORA2 uncultured Ruminococcus sp ERR1022403: Glycolysis/gluconeogenesis
Organism: uncultured Ruminococcus sp ERR1022403
34 reactions and 64 genes.

1. 6-phospho-beta-glucosidase (6PHBG), EC 3.2.1.86
   Water + Salicin 6-phosphate => 2-(Hydroxymethyl)phenol + D-Glucose 6-phosphate  (cytosol)
   Genes: uncultured_Ruminococcus_sp_ERR1022403.RAST.CDS.1951 or uncultured_Ruminococcus_sp_ERR1022403.RAST.CDS.66 or uncultured_Ruminococcus_sp_ERR1022403.RAST.CDS.3989 or uncultured_Ruminococcus_sp_ERR1022403.RAST.CDS.4792 or uncultured_Ruminococcus_sp_ERR1022403.RAST.CDS.4290 or uncultured_Ruminococcus_sp_ERR1022403.RAST.CDS.4194 or uncultured_Ruminococcus_sp_ERR1022403.RAST.CDS.2105

2. Glucose-6-Phosphate Isomerase (PGI), EC 5.3.1.9
   D-Glucose 6-phosphate <=> D-Fructose 6-phosphate  (cytosol)
   Genes: uncultured_Ruminococcus_sp_ERR1022403.RAST.CDS.1671 or uncultured_Ruminococcus_sp_ERR1022403.RAST.CDS.4138

3. beta-D-Glucose 6-phosphate ketol-isomerase (G6PI3), EC 5.3.1.9
   beta-D-glucose 6-phosphate <=> D-Fructose 6-phosphate  (cytosol)
   Genes: uncultured_Ruminococcus_sp_ERR1022403.RAST.CDS.1671 or uncultured_Ruminococcus_sp_ERR1022403.RAST.CDS.4138

4. Phosphofructokinase (PFK), EC 2.7.1.11
   ATP + D-Fructose 6-phosphate => ADP + D-Fructose 1,6-bisphosphate + proton  (cytosol)
   Genes: uncultured_Ruminococcus_sp_ERR1022403.RAST.CDS.762 or uncultured_Ruminococcus_sp_ERR1022403.RAST.CDS.2348 or uncultured_Ruminococcus_sp_ERR1022403.RAST.CDS.1010 or uncultured_Ruminococcus_sp_ERR1022403.RAST.CDS.2917

5. Fructose-Bisphosphate Aldolase (FBA), EC 4.1.2.13
   D-Fructose 1,6-bisphosphate <=> Dihydroxyacetone phosphate + Glyceraldehyde 3-phosphate  (cytosol)
   Genes: uncultured_Ruminococcus_sp_ERR1022403.RAST.CDS.3188 or uncultured_Ruminococcus_sp_ERR1022403.RAST.CDS.3568

6. Triose-Phosphate Isomerase (TPI), EC 5.3.1.1
   Dihydroxyacetone phosphate <=> Glyceraldehyde 3-phosphate  (cytosol)
   Genes: uncultured_Ruminococcus_sp_ERR1022403.RAST.CDS.4003 or uncultured_Ruminococcus_sp_ERR1022403.RAST.CDS.1026

7. Glyceraldehyde-3-Phosphate Dehydrogenase (GAPD), EC 1.2.1.12, 1.2.1.59
   Glyceraldehyde 3-phosphate + Nicotinamide adenine dinucleotide + hydrogenphosphate <=> 3-Phospho-D-glyceroyl phosphate + proton + Nicotinamide adenine dinucleotide - reduced  (cytosol)
   Genes: uncultured_Ruminococcus_sp_ERR1022403.RAST.CDS.4001 or uncultured_Ruminococcus_sp_ERR1022403.RAST.CDS.1030

8. Acylphosphatase (ACYP), EC 3.6.1.7
   3-Phospho-D-glyceroyl phosphate + Water => 3-Phospho-D-glycerate + proton + hydrogenphosphate  (cytosol)
   Genes: uncultured_Ruminococcus_sp_ERR1022403.RAST.CDS.1901

9. Phosphoglycerate Kinase (PGK), EC 2.7.2.3
   3-Phospho-D-glycerate + ATP <=> 3-Phospho-D-glyceroyl phosphate + ADP  (cytosol)
   Genes: uncultured_Ruminococcus_sp_ERR1022403.RAST.CDS.4002 or uncultured_Ruminococcus_sp_ERR1022403.RAST.CDS.1027

10. Phosphoglycerate Mutase (PGM), EC 5.4.2.1, 5.4.2.11, 5.4.2.12
   D-Glycerate 2-phosphate <=> 3-Phospho-D-glycerate  (cytosol)
   Genes: (uncultured_Ruminococcus_sp_ERR1022403.RAST.CDS.1029 or uncultured_Ruminococcus_sp_ERR1022403.RAST.CDS.4010) or (uncultured_Ruminococcus_sp_ERR1022403.RAST.CDS.5333 or uncultured_Ruminococcus_sp_ERR1022403.RAST.CDS.3453)

11. Fructose-Bisphosphatase (FBP), EC 3.1.3.11
   D-Fructose 1,6-bisphosphate + Water => D-Fructose 6-phosphate + hydrogenphosphate  (cytosol)
   Genes: uncultured_Ruminococcus_sp_ERR1022403.RAST.CDS.1628 or (uncultured_Ruminococcus_sp_ERR1022403.RAST.CDS.2566 or uncultured_Ruminococcus_sp_ERR1022403.RAST.CDS.1976)

12. Phosphoglucomutase (PGMT), EC 5.4.2.2, 5.4.2.5, 5.4.2.8
   D-Glucose 1-phosphate <=> D-Glucose 6-phosphate  (cytosol)
   Genes: uncultured_Ruminococcus_sp_ERR1022403.RAST.CDS.242

13. Salicin 6 phosphate glucohydrolase (6PHBG2), EC 3.2.1.86
   Water + Salicin 6-phosphate => 2-(Hydroxymethyl)phenol + beta-D-glucose 6-phosphate  (cytosol)
   Genes: uncultured_Ruminococcus_sp_ERR1022403.RAST.CDS.4194 or uncultured_Ruminococcus_sp_ERR1022403.RAST.CDS.2105 or uncultured_Ruminococcus_sp_ERR1022403.RAST.CDS.3989 or uncultured_Ruminococcus_sp_ERR1022403.RAST.CDS.66 or uncultured_Ruminococcus_sp_ERR1022403.RAST.CDS.1951 or uncultured_Ruminococcus_sp_ERR1022403.RAST.CDS.4290 or uncultured_Ruminococcus_sp_ERR1022403.RAST.CDS.4792

14. Arbutin 6-phosphate glucohydrolase (AB6PGH), EC 3.2.1.86
   Arbutin 6-phosphate + Water => D-Glucose 6-phosphate + Hydroquinone  (cytosol)
   Genes: uncultured_Ruminococcus_sp_ERR1022403.RAST.CDS.2105 or uncultured_Ruminococcus_sp_ERR1022403.RAST.CDS.4194 or uncultured_Ruminococcus_sp_ERR1022403.RAST.CDS.1951 or uncultured_Ruminococcus_sp_ERR1022403.RAST.CDS.3989 or uncultured_Ruminococcus_sp_ERR1022403.RAST.CDS.66 or uncultured_Ruminococcus_sp_ERR1022403.RAST.CDS.4792 or uncultured_Ruminococcus_sp_ERR1022403.RAST.CDS.4290

15. Arbutin 6-phosphate glucohydrolase (AB6PGH2), EC 3.2.1.86
   Arbutin 6-phosphate + Water => beta-D-glucose 6-phosphate + Hydroquinone  (cytosol)
   Genes: uncultured_Ruminococcus_sp_ERR1022403.RAST.CDS.4194 or uncultured_Ruminococcus_sp_ERR1022403.RAST.CDS.2105 or uncultured_Ruminococcus_sp_ERR1022403.RAST.CDS.1951 or uncultured_Ruminococcus_sp_ERR1022403.RAST.CDS.66 or uncultured_Ruminococcus_sp_ERR1022403.RAST.CDS.3989 or uncultured_Ruminococcus_sp_ERR1022403.RAST.CDS.4792 or uncultured_Ruminococcus_sp_ERR1022403.RAST.CDS.4290

16. alcohol dehydrogenase (ethanol) (ALCD2x), EC 1.1.1.1, 1.1.1.71
   Ethanol + Nicotinamide adenine dinucleotide <=> Acetaldehyde + proton + Nicotinamide adenine dinucleotide - reduced  (cytosol)
   Genes: uncultured_Ruminococcus_sp_ERR1022403.RAST.CDS.4493 or uncultured_Ruminococcus_sp_ERR1022403.RAST.CDS.2140 or uncultured_Ruminococcus_sp_ERR1022403.RAST.CDS.3037 or uncultured_Ruminococcus_sp_ERR1022403.RAST.CDS.3750 or uncultured_Ruminococcus_sp_ERR1022403.RAST.CDS.4245

17. Aldehyde Dehydrogenase (Acetaldehyde, NAD) (ALDD2x), EC 1.2.1.3, 1.2.1.5
   Acetaldehyde + Water + Nicotinamide adenine dinucleotide => Acetate + 2 proton + Nicotinamide adenine dinucleotide - reduced  (cytosol)
   Genes: uncultured_Ruminococcus_sp_ERR1022403.RAST.CDS.3872 or uncultured_Ruminococcus_sp_ERR1022403.RAST.CDS.3649

18. 6-phospho-beta-glucosidase (BGLA1), EC 3.2.1.86
   6-Phospho-beta-D-glucosyl-(1,4)-D-glucose + Water => D-Glucose 6-phosphate + D-glucose  (cytosol)
   Genes: uncultured_Ruminococcus_sp_ERR1022403.RAST.CDS.4290 or uncultured_Ruminococcus_sp_ERR1022403.RAST.CDS.4792 or uncultured_Ruminococcus_sp_ERR1022403.RAST.CDS.3989 or uncultured_Ruminococcus_sp_ERR1022403.RAST.CDS.66 or uncultured_Ruminococcus_sp_ERR1022403.RAST.CDS.1951 or uncultured_Ruminococcus_sp_ERR1022403.RAST.CDS.4194 or uncultured_Ruminococcus_sp_ERR1022403.RAST.CDS.2105

19. aldose 1-epimerase (glucose), reversible (GALM1r), EC 5.1.3.3
   beta D-glucose <=> D-glucose  (cytosol)
   Genes: uncultured_Ruminococcus_sp_ERR1022403.RAST.CDS.1837 or uncultured_Ruminococcus_sp_ERR1022403.RAST.CDS.5339

20. Hexokinase (D-Glucose:ATP) (HEX1), EC 2.7.1.1, 2.7.1.2
   ATP + D-glucose => ADP + D-Glucose 6-phosphate + proton  (cytosol)
   Genes: uncultured_Ruminococcus_sp_ERR1022403.RAST.CDS.5053 or (uncultured_Ruminococcus_sp_ERR1022403.RAST.CDS.2951 or uncultured_Ruminococcus_sp_ERR1022403.RAST.CDS.2777)

21. Enolase (ENO), EC 4.2.1.11
   D-Glycerate 2-phosphate <=> Water + Phosphoenolpyruvate  (cytosol)
   Genes: uncultured_Ruminococcus_sp_ERR1022403.RAST.CDS.182 or uncultured_Ruminococcus_sp_ERR1022403.RAST.CDS.1945

22. Pyruvate Kinase (PYK), EC 2.7.1.40
   ADP + proton + Phosphoenolpyruvate => ATP + Pyruvate  (cytosol)
   Genes: uncultured_Ruminococcus_sp_ERR1022403.RAST.CDS.4904 or uncultured_Ruminococcus_sp_ERR1022403.RAST.CDS.1652

23. L-Lactate Dehydrogenase (LDH_L), EC 1.1.1.27
   L-lactate + Nicotinamide adenine dinucleotide <=> proton + Nicotinamide adenine dinucleotide - reduced + Pyruvate  (cytosol)
   Genes: (uncultured_Ruminococcus_sp_ERR1022403.RAST.CDS.2935 or uncultured_Ruminococcus_sp_ERR1022403.RAST.CDS.5095 or uncultured_Ruminococcus_sp_ERR1022403.RAST.CDS.1659 or uncultured_Ruminococcus_sp_ERR1022403.RAST.CDS.1113 or uncultured_Ruminococcus_sp_ERR1022403.RAST.CDS.2043) or (uncultured_Ruminococcus_sp_ERR1022403.RAST.CDS.3724 or uncultured_Ruminococcus_sp_ERR1022403.RAST.CDS.4832)

24. Pyruvate,phosphate dikinase. (PPDK), EC 2.7.9.1
   ATP + hydrogenphosphate + Pyruvate => AMP + proton + Phosphoenolpyruvate + Diphosphate  (cytosol)
   Genes: uncultured_Ruminococcus_sp_ERR1022403.RAST.CDS.2723

25. GTP:Pyruvate O2-Phosphotransferase (r0122), EC 2.7.1.40
   GDP + proton + Phosphoenolpyruvate => GTP + Pyruvate  (cytosol)
   Genes: uncultured_Ruminococcus_sp_ERR1022403.RAST.CDS.4904 or uncultured_Ruminococcus_sp_ERR1022403.RAST.CDS.1652

26. phosphoenolpyruvate synthase (PPS), EC 2.7.9.2
   ATP + Water + Pyruvate => AMP + 2 proton + Phosphoenolpyruvate + hydrogenphosphate  (cytosol)
   Genes: uncultured_Ruminococcus_sp_ERR1022403.RAST.CDS.1655

27. CTP:Pyruvate O2-Phosphotransferase (r0153), EC 2.7.1.40
   CDP + proton + Phosphoenolpyruvate => CTP + Pyruvate  (cytosol)
   Genes: uncultured_Ruminococcus_sp_ERR1022403.RAST.CDS.1652 or uncultured_Ruminococcus_sp_ERR1022403.RAST.CDS.4904

28. UTP:Pyruvate O2-Phosphotransferase (r0165), EC 2.7.1.40
   proton + Phosphoenolpyruvate + UDP => Pyruvate + UTP  (cytosol)
   Genes: uncultured_Ruminococcus_sp_ERR1022403.RAST.CDS.1652 or uncultured_Ruminococcus_sp_ERR1022403.RAST.CDS.4904

29. DATP:Pyruvate O2-Phosphotransferase (r0280), EC 2.7.1.40
   dADP + proton + Phosphoenolpyruvate => dATP + Pyruvate  (cytosol)
   Genes: uncultured_Ruminococcus_sp_ERR1022403.RAST.CDS.4904 or uncultured_Ruminococcus_sp_ERR1022403.RAST.CDS.1652

30. DATP:Pyruvate O2-Phosphotransferase (r0413), EC 2.7.1.40
   dGDP + proton + Phosphoenolpyruvate => dGTP + Pyruvate  (cytosol)
   Genes: uncultured_Ruminococcus_sp_ERR1022403.RAST.CDS.4904 or uncultured_Ruminococcus_sp_ERR1022403.RAST.CDS.1652

31. fructose-1-phosphate kinase (FRUK), EC 2.7.1.56
   ATP + D-Fructose 1-phosphate => ADP + D-Fructose 1,6-bisphosphate + proton  (cytosol)
   Genes: uncultured_Ruminococcus_sp_ERR1022403.RAST.CDS.5461 or uncultured_Ruminococcus_sp_ERR1022403.RAST.CDS.3386 or uncultured_Ruminococcus_sp_ERR1022403.RAST.CDS.3957

32. glucose-1-phosphate adenylyltransferase (GLGC), EC 2.7.7.27
   ATP + D-Glucose 1-phosphate + proton => ADP alpha-D-glucoside(2-) + Diphosphate  (cytosol)
   Genes: (uncultured_Ruminococcus_sp_ERR1022403.RAST.CDS.1836 or uncultured_Ruminococcus_sp_ERR1022403.RAST.CDS.2458) and (uncultured_Ruminococcus_sp_ERR1022403.RAST.CDS.3137 or uncultured_Ruminococcus_sp_ERR1022403.RAST.CDS.3136 or uncultured_Ruminococcus_sp_ERR1022403.RAST.CDS.1835 or uncultured_Ruminococcus_sp_ERR1022403.RAST.CDS.2457)

33. Phosphofructokinase (PFK_2), EC 2.7.1.11
   ATP + D-Tagatose 6-phosphate => ADP + proton + D-Tagatose 1,6-biphosphate  (cytosol)
   Genes: uncultured_Ruminococcus_sp_ERR1022403.RAST.CDS.2917 or uncultured_Ruminococcus_sp_ERR1022403.RAST.CDS.1010 or uncultured_Ruminococcus_sp_ERR1022403.RAST.CDS.2348 or uncultured_Ruminococcus_sp_ERR1022403.RAST.CDS.762

34. D-Glyceraldehyde:NAD+ Oxidoreductase Ec:1.2.1.3 (r0392)
   D-Glyceraldehyde + Water + Nicotinamide adenine dinucleotide <=> D-glycerate + 2 proton + Nicotinamide adenine dinucleotide - reduced  (cytosol)
   Genes: uncultured_Ruminococcus_sp_ERR1022403.RAST.CDS.3649 or uncultured_Ruminococcus_sp_ERR1022403.RAST.CDS.3872

Genes: uncultured_Ruminococcus_sp_ERR1022403.RAST.CDS.1951, uncultured_Ruminococcus_sp_ERR1022403.RAST.CDS.66, uncultured_Ruminococcus_sp_ERR1022403.RAST.CDS.3989, uncultured_Ruminococcus_sp_ERR1022403.RAST.CDS.4792, uncultured_Ruminococcus_sp_ERR1022403.RAST.CDS.4290, uncultured_Ruminococcus_sp_ERR1022403.RAST.CDS.4194, uncultured_Ruminococcus_sp_ERR1022403.RAST.CDS.2105, uncultured_Ruminococcus_sp_ERR1022403.RAST.CDS.1901, uncultured_Ruminococcus_sp_ERR1022403.RAST.CDS.4493, uncultured_Ruminococcus_sp_ERR1022403.RAST.CDS.2140, uncultured_Ruminococcus_sp_ERR1022403.RAST.CDS.3037, uncultured_Ruminococcus_sp_ERR1022403.RAST.CDS.3750, uncultured_Ruminococcus_sp_ERR1022403.RAST.CDS.4245, uncultured_Ruminococcus_sp_ERR1022403.RAST.CDS.3872, uncultured_Ruminococcus_sp_ERR1022403.RAST.CDS.3649, uncultured_Ruminococcus_sp_ERR1022403.RAST.CDS.182, uncultured_Ruminococcus_sp_ERR1022403.RAST.CDS.1945, uncultured_Ruminococcus_sp_ERR1022403.RAST.CDS.3188, uncultured_Ruminococcus_sp_ERR1022403.RAST.CDS.3568, uncultured_Ruminococcus_sp_ERR1022403.RAST.CDS.1628, uncultured_Ruminococcus_sp_ERR1022403.RAST.CDS.2566, uncultured_Ruminococcus_sp_ERR1022403.RAST.CDS.1976, uncultured_Ruminococcus_sp_ERR1022403.RAST.CDS.5461, uncultured_Ruminococcus_sp_ERR1022403.RAST.CDS.3386, uncultured_Ruminococcus_sp_ERR1022403.RAST.CDS.3957, uncultured_Ruminococcus_sp_ERR1022403.RAST.CDS.1671, uncultured_Ruminococcus_sp_ERR1022403.RAST.CDS.4138, uncultured_Ruminococcus_sp_ERR1022403.RAST.CDS.1837, uncultured_Ruminococcus_sp_ERR1022403.RAST.CDS.5339, uncultured_Ruminococcus_sp_ERR1022403.RAST.CDS.4001, uncultured_Ruminococcus_sp_ERR1022403.RAST.CDS.1030, uncultured_Ruminococcus_sp_ERR1022403.RAST.CDS.1836, uncultured_Ruminococcus_sp_ERR1022403.RAST.CDS.2458, uncultured_Ruminococcus_sp_ERR1022403.RAST.CDS.3137, uncultured_Ruminococcus_sp_ERR1022403.RAST.CDS.3136, uncultured_Ruminococcus_sp_ERR1022403.RAST.CDS.1835, uncultured_Ruminococcus_sp_ERR1022403.RAST.CDS.2457, uncultured_Ruminococcus_sp_ERR1022403.RAST.CDS.5053, uncultured_Ruminococcus_sp_ERR1022403.RAST.CDS.2951, uncultured_Ruminococcus_sp_ERR1022403.RAST.CDS.2777, uncultured_Ruminococcus_sp_ERR1022403.RAST.CDS.2935, uncultured_Ruminococcus_sp_ERR1022403.RAST.CDS.5095, uncultured_Ruminococcus_sp_ERR1022403.RAST.CDS.1659, uncultured_Ruminococcus_sp_ERR1022403.RAST.CDS.1113, uncultured_Ruminococcus_sp_ERR1022403.RAST.CDS.2043, uncultured_Ruminococcus_sp_ERR1022403.RAST.CDS.3724, uncultured_Ruminococcus_sp_ERR1022403.RAST.CDS.4832, uncultured_Ruminococcus_sp_ERR1022403.RAST.CDS.762, uncultured_Ruminococcus_sp_ERR1022403.RAST.CDS.2348, uncultured_Ruminococcus_sp_ERR1022403.RAST.CDS.1010, uncultured_Ruminococcus_sp_ERR1022403.RAST.CDS.2917, uncultured_Ruminococcus_sp_ERR1022403.RAST.CDS.4002, uncultured_Ruminococcus_sp_ERR1022403.RAST.CDS.1027, uncultured_Ruminococcus_sp_ERR1022403.RAST.CDS.1029, uncultured_Ruminococcus_sp_ERR1022403.RAST.CDS.4010, uncultured_Ruminococcus_sp_ERR1022403.RAST.CDS.5333, uncultured_Ruminococcus_sp_ERR1022403.RAST.CDS.3453, uncultured_Ruminococcus_sp_ERR1022403.RAST.CDS.242, uncultured_Ruminococcus_sp_ERR1022403.RAST.CDS.2723, uncultured_Ruminococcus_sp_ERR1022403.RAST.CDS.1655, uncultured_Ruminococcus_sp_ERR1022403.RAST.CDS.4904, uncultured_Ruminococcus_sp_ERR1022403.RAST.CDS.1652, uncultured_Ruminococcus_sp_ERR1022403.RAST.CDS.4003, uncultured_Ruminococcus_sp_ERR1022403.RAST.CDS.1026